Pathway: Biotin metabolism - Sphingomonas sabuli
KEGG pathway ssau00780
Organism: Sphingomonas sabuli (Prokaryotes > Bacteria > Alphaproteobacteria > Sphingomonas)
The steps and any description are KEGG's general ones. This genome's genes are matched to them by orthology.
Only part of this genome's gene assignments is listed here.
Class: Metabolism > Metabolism of cofactors and vitamins

[Pimeloyl-ACP biosynthesis, BioC-BioH pathway, malonyl-ACP => pimeloyl-ACP (module M00572, partly present)]
1. Malonyl-[acyl-carrier protein] => Malonyl-[acp] methyl ester. Reaction R09543.
2. Malonyl-[acp] methyl ester => 3-Ketoglutaryl-[acp] methyl ester. Malonyl-[acp] methyl ester + Malonyl-[acyl-carrier protein] <=> 3-Ketoglutaryl-[acp] methyl ester + CO2 + Acyl-carrier protein (R10115, EC 2.3.1.179). Catalysed by 3-oxoacyl-[acyl-carrier-protein] synthase II: fabF (H8M03_12315).
3. 3-Ketoglutaryl-[acp] methyl ester => 3-Hydroxyglutaryl-[acp] methyl ester. 3-Ketoglutaryl-[acp] methyl ester + NADPH + H+ <=> 3-Hydroxyglutaryl-[acp] methyl ester + NADP+ (R10116, EC 1.1.1.100). Catalysed by 3-oxoacyl-[acyl-carrier protein] reductase: fabG (H8M03_04195), H8M03_05920, H8M03_07050.
4. 3-Hydroxyglutaryl-[acp] methyl ester => Enoylglutaryl-[acp] methyl ester. 3-Hydroxyglutaryl-[acp] methyl ester <=> Enoylglutaryl-[acp] methyl ester + H2O (R10117, EC 4.2.1.59). Catalysed by 3-hydroxyacyl-[acyl-carrier-protein] dehydratase: fabZ (H8M03_02350).
5. Enoylglutaryl-[acp] methyl ester => Glutaryl-[acp] methyl ester. Enoylglutaryl-[acp] methyl ester + NADPH + H+ <=> Glutaryl-[acp] methyl ester + NADP+ (R10118, EC 1.3.1.10). Catalysed by enoyl-[acyl-carrier protein] reductase I: fabI (H8M03_06605).
6. Glutaryl-[acp] methyl ester => 3-Ketopimeloyl-[acp] methyl ester. Glutaryl-[acp] methyl ester + Malonyl-[acyl-carrier protein] <=> 3-Ketopimeloyl-[acp] methyl ester + CO2 + Acyl-carrier protein (R10119, EC 2.3.1.179). Catalysed by 3-oxoacyl-[acyl-carrier-protein] synthase II: fabF.
7. 3-Ketopimeloyl-[acp] methyl ester => 3-Hydroxypimeloyl-[acp] methyl ester. 3-Ketopimeloyl-[acp] methyl ester + NADPH + H+ <=> 3-Hydroxypimeloyl-[acp] methyl ester + NADP+ (R10120, EC 1.1.1.100). Catalysed by 3-oxoacyl-[acyl-carrier protein] reductase: fabG, H8M03_05920, H8M03_07050.
8. 3-Hydroxypimeloyl-[acp] methyl ester => Enoylpimeloyl-[acp] methyl ester. 3-Hydroxypimeloyl-[acp] methyl ester <=> Enoylpimeloyl-[acp] methyl ester + H2O (R10121, EC 4.2.1.59). Catalysed by 3-hydroxyacyl-[acyl-carrier-protein] dehydratase: fabZ.
9. Enoylpimeloyl-[acp] methyl ester => Pimeloyl-[acyl-carrier protein] methyl ester. Enoylpimeloyl-[acp] methyl ester + NADPH + H+ <=> Pimeloyl-[acyl-carrier protein] methyl ester + NADP+ (R10122, EC 1.3.1.10). Catalysed by enoyl-[acyl-carrier protein] reductase I: fabI.
10. Pimeloyl-[acyl-carrier protein] methyl ester => Pimeloyl-[acyl-carrier protein]. Reaction R09725.
